Gut microbiome atlas model msp_0547: Chloroalkane and chloroalkene degradation
Organism: unclassified Prevotellaceae (metagenomic species pangenome msp_0547)
3 reactions.
The model file names no subsystems; reactions are grouped by the subsystem or pathway that their identifiers have in BiGG, VMH, KEGG or MetaCyc, so a group may be only a fragment of its pathway.

- H2O + Dutch liquid <=> H+ + Cl- + 2-Chloroethanol in the cytosol. 1,2-Dichloroethane halidohydrolase (EC 3.8.1.5), no gene assigned.
- H2O + trans-1,3-Dichloropropene <=> H+ + Cl- + trans-3-Chloro-2-propene-1-ol in the cytosol. trans-1,3-Dichloropropene chlorohydrolase (EC 3.8.1.5), no gene assigned.
- H2O + cis-1,3-Dichloropropene <=> H+ + Cl- + cis-3-Chloro-2-propene-1-ol in the cytosol. cis-1,3-Dichloropropene chlorohydrolase (EC 3.8.1.5), no gene assigned.